Organism: Rattus norvegicus (translated from human by orthology)
Modification: phosphorylation
Evidence: text mining, prediction, high-throughput screens or automatic expansion of pathway diagrams; not curated as such by hand; the effect may be indirect

Proteins and sites reported downstream:
1. Arpp19: Ser46 [REACH, Sparser; PMID 21904525, 28167675, 30449657, 33842550]; Ser104 [REACH; PMID 33842550]

Upstream protein: Mast3